pyrimidine ribonucleosides salvage II

Organism: Capsella grandiflora
Source: CgrandifloraCyc enzyme list, placed on PMN pathways by enzyme name (computationally predicted pathway/genome database)

Steps:
1. H+ + H2O + cytidine => uridine + ammonium (EC 3.5.4.5; CYTIDEAM2-RXN)
   enzyme: cytidine deaminase, encoded by Cagra.13897s0001, Cagra.0495s0017, Cagra.0495s0018, Cagra.0495s0019
2. uridine + H2O => D-ribofuranose + uracil (EC 3.2.2.3; URIDINE-NUCLEOSIDASE-RXN)
   enzyme: uridine nucleosidase, encoded by Cagra.0228s0019

Genes (5): Cagra.13897s0001, Cagra.0495s0017, Cagra.0495s0018, Cagra.0495s0019, Cagra.0228s0019

Identifier: PWY-6556
Pathway class: Pyrimidine Nucleotide Salvage; Pyrimidine Ribonucleoside Degradation
Part of: superpathway of pyrimidine ribonucleosides salvage
Evidence in the reference record: experimental

Summary (from the reference record of this pathway):
In plants, the pyrimidine nucleoside cytidine is first deaminated by cytidine deaminase to uridine [PMID 10024464, 10469156]. Uridine, also a pyrimidine nucleoside, is hydrolyzed by uridine nucleosidase to free the pyrimidine base uracil by removal of the sugar ribose group [PMID 19293370]. Both uracil and uridine can be scavenged to pyrimidine nucleotide via a salvage pathway. Alternatively, uracil can be further degraded to beta-alanine by releasing NH3 and CO2 in a three step reductive pathway (uracil degradation II (reductive)). Beta-alanine is a precursor of pentothenate and coenzyme A. In contrast, in E. coli and mammals, uridine is converted by uridine phosphorylase to the free uracil base and a phosphorylated ribose (pyrimidine ribonucleosides degradation I).
